# Biosynthesis of unsaturated fatty acids - Alcaligenes ammonioxydans
KEGG pathway aamm01040
Organism: Alcaligenes ammonioxydans (Prokaryotes > Bacteria > Betaproteobacteria > Alcaligenes)
Projected from a reference pathway through KEGG orthologs, so not all of it need apply to this organism.
Class: Metabolism > Lipid metabolism

Reactions:
* Palmitoyl-CoA => Hexadecanoic acid. Palmitoyl-CoA + H2O <=> CoA + Hexadecanoic acid (R01274, EC 3.1.2.-). Catalysed by acyl-CoA thioesterase: FE795_03740.
* Stearoyl-CoA => Oleoyl-CoA. Stearoyl-CoA + 2 Ferrocytochrome b5 + Oxygen + 2 H+ <=> Oleoyl-CoA + 2 Ferricytochrome b5 + 2 H2O (R02222, EC 1.14.19.1). Catalysed by stearoyl-CoA desaturase (Delta-9 desaturase): FE795_06950.
* Palmitoyl-CoA => Palmitoleoyl-CoA. Palmitoyl-CoA + 2 Ferrocytochrome b5 + Oxygen + 2 H+ <=> Palmitoleoyl-CoA + 2 Ferricytochrome b5 + 2 H2O (R12173, EC 1.14.19.1). Catalysed by stearoyl-CoA desaturase (Delta-9 desaturase): FE795_06950.
